Fatty acid activation in Propionispora vibrioides DSM 13305
Subsystem of EMBL GEMs Propionispora vibrioides DSM 13305, a genome-scale metabolic model of Propionispora vibrioides DSM 13305. It holds 3 reactions and 2 genes.
The model file names no subsystems; reactions are grouped by the subsystem or pathway that their identifiers have in BiGG, VMH, KEGG or MetaCyc, so a group may be only a fragment of its pathway.

reaction | equation | compartment | EC | gene rule | PMID
Fatty acid  CoA ligase  hexadecanoate | ATP + CoA + Hexadecanoate (n-C16:0) -> AMP + Palmitoyl-CoA (n-C16:0CoA) + Diphosphate | cytosol | 6.2.1.3 | WP_091744242.1 or WP_091748572.1 | -
Fatty acid  CoA ligase  hexadecenoate | ATP + CoA + Hexadecenoate (n-C16:1) -> AMP + Hexadecenoyl-CoA (n-C16:1CoA) + Diphosphate | cytosol | - | WP_091744242.1 or WP_091748572.1 | -
Fatty acid  CoA ligase  octadecenoate | ATP + CoA + Octadecenoate (n-C18:1) -> AMP + Octadecenoyl-CoA (n-C18:1CoA) + Diphosphate | cytosol | - | WP_091744242.1 or WP_091748572.1 | -